D-Amino acid metabolism - Klebsiella variicola DSM 15968
KEGG pathway kvq00470
Organism: Klebsiella variicola DSM 15968 (Prokaryotes > Bacteria > Enterobacteria > Klebsiella)
Genes are placed on KEGG's reference pathway by orthology. The organism may not use every step.
Class: Metabolism > Metabolism of other amino acids

## Hydroxyproline degradation, trans-4-hydroxy-L-proline => 2-oxoglutarate (module M00948, complete in this genome)
1. Hydroxyproline <=> cis-4-Hydroxy-D-proline (R03296, EC 5.1.1.8). Catalysed by 4-hydroxyproline epimerase: SP68_18110.
2. cis-4-Hydroxy-D-proline => 1-Pyrroline-4-hydroxy-2-carboxylate. cis-4-Hydroxy-D-proline + Acceptor <=> 1-Pyrroline-4-hydroxy-2-carboxylate + Reduced acceptor (R11428, EC 1.5.99.-). Catalysed by D-hydroxyproline dehydrogenase subunit beta: SP68_18105; D-hydroxyproline dehydrogenase subunit alpha: SP68_18095; D-hydroxyproline dehydrogenase subunit gamma: SP68_18100.
3. 1-Pyrroline-4-hydroxy-2-carboxylate => 2,5-Dioxopentanoate. 1-Pyrroline-4-hydroxy-2-carboxylate + H2O <=> 2,5-Dioxopentanoate + Ammonia (R02280, EC 3.5.4.22). Catalysed by 1-pyrroline-4-hydroxy-2-carboxylate deaminase: SP68_18120.
4. 2,5-Dioxopentanoate => 2-Oxoglutarate. 2,5-Dioxopentanoate + NADP+ + H2O <=> 2-Oxoglutarate + NADPH + H+ (R00264, EC 1.2.1.26). Catalysed by 2,5-dioxopentanoate dehydrogenase: SP68_18125.

## Further reactions
- L-Arginine <=> D-Arginine (R00567, EC 5.1.1.10). Catalysed by amino-acid racemase: SP68_10400.
- L-Alanine <=> D-Alanine (R00401, EC 5.1.1.1). Catalysed by alanine racemase: SP68_05230, SP68_16310.
- D-Alanine => D-Alanyl-D-alanine. ATP + 2 D-Alanine <=> ADP + Orthophosphate + D-Alanyl-D-alanine (R01150, EC 6.3.2.4). Catalysed by D-alanine-D-alanine ligase: ddl (SP68_18945), SP68_20090.
- L-Glutamine <=> D-Glutamine (R00579, EC 5.1.1.10). Catalysed by amino-acid racemase: SP68_10400.
- D-Glutamine => D-Glutamate. D-Glutamine + H2O <=> D-Glutamate + Ammonia (R01579, EC 3.5.1.2). Catalysed by glutaminase: SP68_01670.
- D-Glutamate => UDP-N-acetylmuramoyl-L-alanyl-D-glutamate. ATP + UDP-N-acetylmuramoyl-L-alanine + D-Glutamate <=> ADP + Orthophosphate + UDP-N-acetylmuramoyl-L-alanyl-D-glutamate (R02783, EC 6.3.2.9). Catalysed by UDP-N-acetylmuramoylalanine--D-glutamate ligase: murD (SP68_18925).
- N-Acetyl-D-glutamate <=> N-Acetyl-L-glutamate (R13097, EC 5.1.1.25). Catalysed by L-Ala-D/L-Glu epimerase / N-acetyl-D-glutamate racemase: SP68_00170, SP68_24805.
- L-Glutamate <=> D-Glutamate (R00260, EC 5.1.1.3). Catalysed by glutamate racemase: SP68_15405.
- L-Serine <=> D-Serine (R00589, EC 5.1.1.10). Catalysed by amino-acid racemase: SP68_10400.
- D-Serine <=> Pyruvate. D-Serine <=> Pyruvate + Ammonia (R00221, EC 4.3.1.18). Catalysed by D-serine dehydratase: SP68_14600.
- L-Ornithine <=> D-Ornithine (R00672, EC 5.1.1.10). Catalysed by amino-acid racemase: SP68_10400.
- D-Phenylalanine => Phenylpyruvate. D-Phenylalanine + H2O + Quinone <=> Phenylpyruvate + Ammonia + Hydroquinone (R01374, EC 1.4.5.1). Catalysed by D-amino-acid dehydrogenase: SP68_04490, SP68_05235.
- L-Cysteine <=> D-Cysteine (R00903, EC 5.1.1.10). Catalysed by amino-acid racemase: SP68_10400.
- D-Cysteine => Pyruvate. D-Cysteine + H2O <=> Hydrogen sulfide + Ammonia + Pyruvate (R01874, EC 4.4.1.15). Catalysed by D-cysteine desulfhydrase: SP68_05805.
- LL-2,6-Diaminoheptanedioate <=> meso-2,6-Diaminoheptanedioate (R02735, EC 5.1.1.7). Catalysed by diaminopimelate epimerase: SP68_03060, SP68_15665.
- meso-2,6-Diaminoheptanedioate => L-Lysine. meso-2,6-Diaminoheptanedioate <=> L-Lysine + CO2 (R00451, EC 4.1.1.20). Catalysed by diaminopimelate decarboxylase: SP68_10390.
- L-Lysine <=> D-Lysine (R00460, EC 5.1.1.10). Catalysed by amino-acid racemase: SP68_10400.

## Compounds on the reference map, across all species
Pyruvate; L-Glutamate; 2-Oxoglutarate; Oxaloacetate; Glycine; L-Alanine; L-Lysine; L-Aspartate; L-Arginine; L-Glutamine; L-Serine; L-Methionine; L-Ornithine; L-Phenylalanine; Acetaldehyde; L-Cysteine; D-Alanine; Putrescine; L-Histidine; L-Proline; Phenylpyruvate; L-Threonine; D-Glutamate; D-Aspartate; 5-Aminopentanoate; 2,5-Dioxopentanoate; D-Ornithine; N-Acetyl-L-glutamate; LL-2,6-Diaminoheptanedioate; meso-2,6-Diaminoheptanedioate; UDP-N-acetylmuramoyl-L-alanyl-D-glutamate; D-Lysine; D-Serine; D-Proline; D-Arginine; D-Cysteine; D-Glutamine; D-Threonine; D-Methionine; D-Alanyl-D-alanine; 5-Amino-2-oxopentanoic acid; Hydroxyproline; 4-Methylthio-2-oxobutanoic acid; Bacitracin; Cadaverine; D-Lombricine; 5-Oxo-D-proline; D-Phenylalanine; N-Phospho-D-lombricine; 6-Amino-2-oxohexanoate; 2-Amino-4-oxopentanoic acid; cis-4-Hydroxy-D-proline; 1-Pyrroline-2-carboxylate; 5-Guanidino-2-oxopentanoate; 5-D-Glutamyl-D-glutamyl-peptide; (2R,4S)-2,4-Diaminopentanoate; O-D-Alanyl-poly(ribitol phosphate); 1-Pyrroline-4-hydroxy-2-carboxylate; D-Alanyl-alanyl-poly(glycerolphosphate); (2R,5S)-2,5-Diaminohexanoate; N-Acetyl-D-phenylalanine; 2-Amino-5-oxohexanoate; Linatine; 2-Oxo-4-hydroxy-5-aminovalerate; Pyrrole-2-carboxylate; D-Histidine; Staphylopine; (2S)-2-Amino-4-{[(1R)-1-carboxy-2-(1H-imidazol-4-yl)ethyl]amino}butanoate; N-Acetyl-D-glutamate

## Modules complete in this genome
- Hydroxyproline degradation, trans-4-hydroxy-L-proline => 2-oxoglutarate (M00948)

## Related pathways
- Glycolysis / Gluconeogenesis; Citrate cycle (TCA cycle); Alanine, aspartate and glutamate metabolism; Glycine, serine and threonine metabolism; Cysteine and methionine metabolism; Lysine biosynthesis; Lysine degradation; Arginine and proline metabolism; Histidine metabolism; Phenylalanine metabolism; Peptidoglycan biosynthesis; Pyruvate metabolism
